Molybdopterin biosynthesis in Actinoplanes octamycinicus

Class: Cofactor biosynthesis. Proteins placed by automatic annotation (unreviewed entries).

Member: molybdopterin molybdotransferase (EC 2.10.1.1). Genes: BJY16_000999 (A0A7W7GSM1), BJY16_001537 (A0A7W7M5T9)
  adenylyl-molybdopterin + molybdate = Mo-molybdopterin + AMP + H(+) [RHEA:35047]
Member: GTP 3',8-cyclase (EC 4.1.99.22). Genes: moaA (BJY16_001526, A0A7W7GTR6)
  GTP + AH2 + S-adenosyl-L-methionine = (8S)-3',8-cyclo-7,8-dihydroguanosine 5'-triphosphate + 5'-deoxyadenosine + L-methionine + A + H(+) [RHEA:49576]
Member: cyclic pyranopterin monophosphate synthase (EC 4.6.1.17). Genes: moaC (BJY16_001539, A0A7W7GTN6)
  (8S)-3',8-cyclo-7,8-dihydroguanosine 5'-triphosphate = cyclic pyranopterin phosphate + diphosphate [RHEA:49580]
